phaeogem Aureococcus anophagefferens: L-arginine degradation VI (arginase 2 pathway)
Organism: Aureococcus anophagefferens
4 reactions and 6 genes.

- H2O + L-arginine ⇌ urea + L-ornithine in the cytosol. L-Arginine amidinohydrolase, encoded by EGB08292.
- L-ornithine + 2-oxoglutarate ⇌ L-glutamate + L-glutamate-5-semialdehyde in the cytosol. Ornithine--oxo-glutarate aminotransferase, encoded by (EGB07547) or (EGB07202).
- H+ + H2O + (S)-1-pyrroline-5-carboxylate ⇌ L-glutamate-5-semialdehyde in the cytosol. L-glutamate 5-semialdehyde dehydratase (spontaneous), no gene assigned.
- (S)-1-pyrroline-5-carboxylate + NAD(P)H + 2 H+ → L-proline + NAD(P)+ in the cytosol. L-Proline:NAD+ 5-oxidoreductase, encoded by (EGB07992) or (EGB02330) or (EGB13189).